# Protein translocation > nucleus

Organism: Vaccinium macrocarpon
Source: MapMan bin assignment (PLAZA 5.0)

Protein translocation > nucleus > nucleocytoplasmic transport (70):
vmacro07844, vmacro14139, vmacro09398, vmacro15324, vmacro13469, vmacro17738, vmacro20511, vmacro07588, vmacro05295, vmacro00563, vmacro14608, vmacro07277, vmacro21306, vmacro01578, vmacro12909, vmacro16926, vmacro07758, vmacro07993, vmacro19341, vmacro19990, vmacro19781, vmacro15826, vmacro02419, vmacro02292, vmacro05371,
vmacro20649, vmacro01638, vmacro13906, vmacro09059, vmacro02571, vmacro10051, vmacro22231, vmacro07757, vmacro07589, vmacro15054, vmacro09616, vmacro18352, vmacro06051, vmacro20311, vmacro20299, vmacro06399, vmacro22036, vmacro06129, vmacro20493, vmacro10693, vmacro19885, vmacro22702, vmacro10050, vmacro08078, vmacro17377,
vmacro01812, vmacro05966, vmacro17378, vmacro06506, vmacro19718, vmacro00577, vmacro10333, vmacro18368, vmacro18867, vmacro06185, vmacro00576, vmacro11473, vmacro05867, vmacro21307, vmacro17739, vmacro18921, vmacro01542, vmacro23276, vmacro04234, vmacro19039

Identifier: 23.5
Parent bin: Protein translocation
Child terms with annotated genes: Protein translocation > nucleus > nucleocytoplasmic transport (70)
